Organism: Rattus norvegicus (translated from human by orthology)
Evidence: text mining, prediction, high-throughput screens or automatic expansion of pathway diagrams; not curated as such by hand

Text-mined or predicted regulation:
- Transcription factors without a cited paper, each regulates transcription of [this gene product]: A0A8I5ZMQ8 [PAZAR, ReMap, DoRothEA confidence B]; A6IHU9, E2f4, Egr1, Esr1, Ets1, Fos, Foxa1, Foxp1, Gata2, Gata3, Hnf4a, Prdm14, Tfap2c [PAZAR, DoRothEA confidence D]; E2f6, Mbd2 [ReMap, DoRothEA confidence D]

Target: Grid1
Identifier: Q62640
Protein name: Glutamate receptor ionotropic, delta-1